# Tryptophan metabolism - Terrabacter sp. C0L_2
KEGG pathway ted00380
Organism: Terrabacter sp. C0L_2 (Prokaryotes > Bacteria > Actinomycetota > Terrabacter)
The steps and any description are KEGG's general ones. This genome's genes are matched to them by orthology.
Class: Metabolism > Amino acid metabolism

## Reactions
* L-Tryptophan => L-Formylkynurenine. L-Tryptophan + Oxygen <=> L-Formylkynurenine (R00678, EC 1.13.11.11). Catalysed by tryptophan 2,3-dioxygenase: U5C87_11280.
* 3-Hydroxy-L-kynurenine => 3-Hydroxyanthranilate. 3-Hydroxy-L-kynurenine + H2O <=> 3-Hydroxyanthranilate + L-Alanine (R02668, EC 3.7.1.3). Catalysed by kynureninase: kynU (U5C87_15100).
* 3-Hydroxyanthranilate => Cinnavalininate. 2 3-Hydroxyanthranilate + 4 Oxygen <=> Cinnavalininate + 2 Superoxide + 2 Hydrogen peroxide + 2 H+ (R02670, EC 1.11.1.21, 1.11.1.6). Catalysed by catalase: U5C87_06530; catalase-peroxidase: katG (U5C87_20560).
* Indole-3-acetaldehyde => Indole-3-acetate. Indole-3-acetaldehyde + NAD+ + H2O <=> Indole-3-acetate + NADH + H+ (R02678, EC 1.2.1.3). Catalysed by aldehyde dehydrogenase (NAD+): U5C87_11225, U5C87_18165.
* (Indol-3-yl)acetamide => Indole-3-acetate. (Indol-3-yl)acetamide + H2O <=> Indole-3-acetate + Ammonia (R03096, EC 3.5.1.4). Catalysed by amidase: U5C87_22535.
* L-Formylkynurenine => Formylanthranilate. L-Formylkynurenine + H2O <=> Formylanthranilate + L-Alanine (R03936, EC 3.7.1.3). Catalysed by kynureninase: kynU.
* L-Kynurenine => Anthranilate. L-Kynurenine + H2O <=> Anthranilate + L-Alanine (R00987, EC 3.7.1.3). Catalysed by kynureninase: kynU.
* 2-Oxoadipate => Glutaryl-CoA. 2-Oxoadipate + CoA + NAD+ <=> Glutaryl-CoA + CO2 + NADH + H+ (R01933, EC 1.2.1.-). Catalysed by dihydrolipoyl dehydrogenase: lpdA (U5C87_16770), lpdA (U5C87_18510).
* Crotonoyl-CoA => (S)-3-Hydroxybutanoyl-CoA. (S)-3-Hydroxybutanoyl-CoA <=> Crotonoyl-CoA + H2O (R03026, EC 4.2.1.17). Catalysed by enoyl-CoA hydratase: U5C87_07170, U5C87_19705.
* Acetoacetyl-CoA => Acetyl-CoA. 2 Acetyl-CoA <=> CoA + Acetoacetyl-CoA (R00238, EC 2.3.1.9). Catalysed by acetyl-CoA C-acetyltransferase: U5C87_10030, U5C87_15170, U5C87_19795, U5C87_20670.
* 5-Hydroxyindoleacetaldehyde => 5-Hydroxyindoleacetate. 5-Hydroxyindoleacetaldehyde + NAD+ + H2O <=> 5-Hydroxyindoleacetate + H+ + NADH (R04903, EC 1.2.1.3). Catalysed by aldehyde dehydrogenase (NAD+): U5C87_11225, U5C87_18165.
